1206741.4 (emmamglass/ProbioticsAndWomensHealth): Tropane, piperidine and pyridine alkaloid biosynthesis
Organism: Nocardia concava NBRC 100430
4 reactions and 3 genes.
The model file names no subsystems; reactions are grouped by the subsystem or pathway that their identifiers have in BiGG, VMH, KEGG or MetaCyc, so a group may be only a fragment of its pathway.
Identifiers like gln:F1C58_01170 are KEGG genes, often of other species, which seem to stand in for this genome's matching genes.

1. Primary-Amine Oxidase (rxn02828_c), EC 1.4.3.21
   N-Methylputrescine + O2 -> 1-Methylpyrrolinium + NH3 + H2O2  (cytosol)
   Genes: gln:F1C58_01170

2. Primary-Amine Oxidase (rxn04571_c), EC 1.4.3.21
   Cadaverine + H2O + O2 -> 5-Aminopentanal + NH3 + H2O2  (cytosol)
   Genes: gln:F1C58_01170

3. (S)-2-Amino-6-Oxohexanoate Hydro-Lyase (Spontaneous) (rxn01664_c), EC 1.4.1.18
   delta1-Piperideine-6-L-carboxylate + H2O + H+ <-> 2-Aminoadipate 6-semialdehyde  (cytosol)
   Genes: tmr:Tmar_2139 or nod:FOH10_22900

4. L-Lysine:NAD+ 6-oxidoreductase (deaminating) (rxn00309_c), EC 1.4.1.18
   H2O + NAD + L-Lysine <-> Allysine + NADH + NH3 + H+  (cytosol)
   Genes: tmr:Tmar_2139 or nod:FOH10_22900

Genes: gln:F1C58_01170, tmr:Tmar_2139, nod:FOH10_22900